Organism: Hungatella effluvii. Proteins placed by automatic annotation (unreviewed entries).

Member: fructose-bisphosphatase (EC 3.1.3.11). Genes: fbp (DFR60_102504, A0A2V3YD33)
  beta-D-fructose 1,6-bisphosphate + H2O = beta-D-fructose 6-phosphate + phosphate [RHEA:11064]
Member: glucose-6-phosphate isomerase (EC 5.3.1.9). Genes: pgi (DFR60_10765, A0A2V3Y2F8), pgi (DFR60_101278, A0A2V3YC57), pgi (DFR60_101269, A0A2V3YDL5)
  alpha-D-glucose 6-phosphate = beta-D-fructose 6-phosphate [RHEA:11816]
Member: triose-phosphate isomerase (EC 5.3.1.1). Genes: tpiA (DFR60_109106, A0A2V3Y436), DFR60_101259 (A0A2V3YRK2)
  D-glyceraldehyde 3-phosphate = dihydroxyacetone phosphate [RHEA:18585]
Member: phosphoenolpyruvate carboxykinase (ATP) (EC 4.1.1.49). Genes: pckA (DFR60_109194, A0A2V3Y1I9)
  oxaloacetate + ATP = phosphoenolpyruvate + ADP + CO2 [RHEA:18617]
Member: L-serine ammonia-lyase (EC 4.3.1.17). Genes: DFR60_102294 (A0A2V3YCI8)
  L-serine = pyruvate + NH4(+) [RHEA:19169]

Pathway: gluconeogenesis (carbohydrate biosynthesis) in Hungatella effluvii.
